67829.4 (emmamglass/ProbioticsAndWomensHealth): Vitamin B6 metabolism
Organism: Citrobacter murliniae
15 reactions and 19 genes.
The model file names no subsystems; reactions are grouped by the subsystem or pathway that their identifiers have in BiGG, VMH, KEGG or MetaCyc, so a group may be only a fragment of its pathway.
Identifiers like cpar:CUC49_15030 are KEGG genes, often of other species, which seem to stand in for this genome's matching genes.

- H2O + NAD + D-Erythrose4-phosphate <-> 4-Phosphoerythronate + NADH + 2 H+ in the cytosol. D-erythrose 4-phosphate:NAD+ oxidoreductase (EC 1.2.1.72), encoded by cpar:CUC49_15030.
- NAD + 4-Phosphoerythronate <-> 2-Oxo-3-hydroxy-4-phosphobutanoate + NADH + H+ in the cytosol. 4-phospho-D-erythronate:NAD+ 2-oxidoreductase (EC 1.1.1.290), encoded by cfd:CFNIH1_23150.
- 4-(Phosphonooxy)-threonine + 2-Oxoglutarate <-> 2-Oxo-3-hydroxy-4-phosphobutanoate + L-Glutamate in the cytosol. O-Phospho-4-hydroxy-L-threonine:2-oxoglutarate aminotransferase (EC 2.6.1.52), encoded by cyo:CD187_15280.
- 4-(Phosphonooxy)-threonine + H2O -> 4-Hydroxy-L-threonine + Phosphate in the cytosol. O-Phospho-4-hydroxy-L-threonine phospho-lyase (adding water) (EC 4.2.3.1), encoded by chyo:CHH_0674 or cwe:CO701_18380.
- Pyridoxol + NADP <-> Pyridoxal + NADPH + H+ in the cytosol. PYRIDOXINE-4-DEHYDROGENASE-RXN (EC 1.1.1.65), encoded by bur:Bcep18194_B2855 or ebg:FAI37_18135 or mavi:RC58_05445 or rru:Rru_A1059.
- ATP + Pyridoxal <-> ADP + Pyridoxal phosphate + H+ in the cytosol. Rxnbwi-11.D (EC 2.7.1.35), encoded by dko:I596_2873 or cyo:CD187_21010 or rsk:RSKD131_0231 or cyo:CD187_12725 or cpar:CUC49_12470.
- O2 + Pyridoxol -> H2O2 + Pyridoxal in the cytosol. Pyridoxine:oxygen oxidoreductase (deaminating) (EC 1.1.3.12, 1.4.3.5), encoded by cwe:CO701_10965.
- PM + H2O + O2 -> NH3 + H2O2 + Pyridoxal in the cytosol. Pyridoxamine:oxygen oxidoreductase (deaminating) (EC 1.4.3.5), encoded by cwe:CO701_10965.
- NAD + 4-(Phosphonooxy)-threonine <-> 2-Amino-3-oxo-4-phosphonooxybutyrate + NADH + H+ in the cytosol. NAD-dependent threonine 4-phosphate dehydrogenase (EC 1.1.1.262), encoded by cbra:A6J81_13135 or rhj:HZY79_12550.
- H+ + 2-Amino-3-oxo-4-phosphonooxybutyrate -> CO2 + 3-Amino-2-oxopropyl phosphate in the cytosol. rxn05116, encoded by cbra:A6J81_13135 or rhj:HZY79_12550.
- 3-Amino-2-oxopropyl phosphate + 1-deoxy-D-xylulose5-phosphate -> Pyridoxine phosphate + 2 H2O + Phosphate + H+ in the cytosol. pyridoxine 5'-phosphate synthase (EC 2.6.99.2), encoded by ctt:CtCNB1_0984 or cwe:CO701_05025.
- O2 + Pyridoxine phosphate -> Pyridoxal phosphate + H2O2 in the cytosol. 1.4.3.5 (Plastidal), encoded by cwe:CO701_10965.
- ATP + Pyridoxol <-> ADP + H+ + Pyridoxine phosphate in the cytosol. 2.7.1.35 (Plastidal) (EC 2.7.1.-), encoded by dko:I596_2873 or cyo:CD187_21010 or rsk:RSKD131_0231 or cyo:CD187_12725 or cpar:CUC49_12470.
- ATP + PM <-> ADP + H+ + Pyridoxamine phosphate in the cytosol. 2.7.1.35 (Plastidal), encoded by dko:I596_2873 or cyo:CD187_21010 or rsk:RSKD131_0231 or cyo:CD187_12725 or cpar:CUC49_12470.
- Pyridoxamine phosphate + H2O + O2 -> NH3 + Pyridoxal phosphate + H2O2 in the cytosol. 1.4.3.5 (Plastidal), encoded by cwe:CO701_10965.